Purine biosynthesis in Natranaerobius thermophilus JWNM-WN-LF

Genome GCF_000020005.1 (Clostridia); 14 of 20 orthologous groups present.

- PurF, Glutamine phosphoribosylpyrophosphate amidotransferase (COG0034; EC 2.4.2.14): NTHER_RS05810 (WP_202943871.1, 457 aa)
  5-phospho-beta-D-ribosylamine + L-glutamate + diphosphate = 5-phospho-alpha-D-ribose 1-diphosphate + L-glutamine + H2O
- PurD, Phosphoribosylamine-glycine ligase (COG0151; EC 6.3.4.13): NTHER_RS02435 (WP_012446942.1, 429 aa)
  5-phospho-beta-D-ribosylamine + glycine + ATP = N(1)-(5-phospho-beta-D-ribosyl)glycinamide + ADP + phosphate + H(+)
- PurN, Folate-dependent phosphoribosylglycinamide formyltransferase (COG0299; EC 2.1.2.2): NTHER_RS02425 (WP_012446940.1, 207 aa)
  N(1)-(5-phospho-beta-D-ribosyl)glycinamide + (6R)-10-formyltetrahydrofolate = N(2)-formyl-N(1)-(5-phospho-beta-D-ribosyl)glycinamide + (6S)-5,6,7,8-tetrahydrofolate + H(+)
- PurL1, Phosphoribosylformylglycinamidine (FGAM) synthase, synthetase domain (COG0046; EC 6.3.5.3): NTHER_RS05565 (WP_012447557.1, 368 aa)
  N(2)-formyl-N(1)-(5-phospho-beta-D-ribosyl)glycinamide + L-glutamine + ATP + H2O = 2-formamido-N(1)-(5-O-phospho-beta-D-ribosyl)acetamidine + L-glutamate + ADP + phosphate + H(+)
- PurM, Phosphoribosylaminoimidazole (AIR) synthetase (COG0150; EC 6.3.3.1): NTHER_RS02420 (WP_012446939.1, 360 aa)
  2-formamido-N(1)-(5-O-phospho-beta-D-ribosyl)acetamidine + ATP = 5-amino-1-(5-phospho-beta-D-ribosyl)imidazole + ADP + phosphate + H(+)
- PurK, Phosphoribosylaminoimidazole carboxylase (NCAIR synthetase) (COG0026; EC 6.3.4.18): NTHER_RS02405 (WP_012446936.1, 387 aa)
  5-amino-1-(5-phospho-beta-D-ribosyl)imidazole + hydrogencarbonate + ATP = 5-carboxyamino-1-(5-phospho-D-ribosyl)imidazole + ADP + phosphate + 2 H(+)
- PurE, Phosphoribosylcarboxyaminoimidazole (NCAIR) mutase (COG0041; EC 5.4.99.18): NTHER_RS02410 (WP_012446937.1, 174 aa)
  5-carboxyamino-1-(5-phospho-D-ribosyl)imidazole + H(+) = 5-amino-1-(5-phospho-D-ribosyl)imidazole-4-carboxylate
- PurC, Phosphoribosylaminoimidazole-succinocarboxamide (SAICAR) synthase (COG0152; EC 6.3.2.6): NTHER_RS04385 (WP_012447316.1, 226 aa)
  5-amino-1-(5-phospho-D-ribosyl)imidazole-4-carboxylate + L-aspartate + ATP = (2S)-2-[5-amino-1-(5-phospho-beta-D-ribosyl)imidazole-4-carboxamido]succinate + ADP + phosphate + 2 H(+)
- PurB, Adenylosuccinate lyase (COG0015; EC 4.3.2.2): NTHER_RS02415 (WP_012446938.1, 430 aa)
  (1) N(6)-(1,2-dicarboxyethyl)-AMP = fumarate + AMP. (2) (2S)-2-[5-amino-1-(5-phospho-beta-D-ribosyl)imidazole-4-carboxamido]succinate = 5-amino-1-(5-phospho-beta-D-ribosyl)imidazole-4-carboxamide + fumarate
- PurH, Phosphoribosylaminoimidazolecarboxamide formyltransferase (AICAR transformylase) (COG0138; EC 2.1.2.3): NTHER_RS02430 (WP_274377063.1, 507 aa)
  (6R)-10-formyltetrahydrofolate + 5-amino-1-(5-phospho-beta-D-ribosyl)imidazole-4-carboxamide = 5-formamido-1-(5-phospho-D-ribosyl)imidazole-4-carboxamide + (6S)-5,6,7,8-tetrahydrofolate
- PurA, Adenylosuccinate synthase (COG0104; EC 6.3.4.4): NTHER_RS14695 (WP_012449287.1, 429 aa)
  IMP + L-aspartate + GTP = N(6)-(1,2-dicarboxyethyl)-AMP + GDP + phosphate + 2 H(+)
- GuaB, IMP dehydrogenase/GMP reductase (COG0516; EC 1.1.1.205): NTHER_RS00195 (WP_012446519.1, 485 aa)
  IMP + NAD(+) + H2O = XMP + NADH + H(+)
- GuaA1, GMP synthase, glutamine amidotransferase domain (COG0518; EC 6.3.5.2): NTHER_RS02400 (WP_012446935.1, 510 aa)
  XMP + L-glutamine + ATP + H2O = GMP + L-glutamate + AMP + diphosphate + 2 H(+)
- GuaA2, GMP synthase, PP-ATPase domain/subunit (COG0519; EC 6.3.5.2): NTHER_RS02400 (WP_012446935.1, 510 aa)
  XMP + L-glutamine + ATP + H2O = GMP + L-glutamate + AMP + diphosphate + 2 H(+)
Not found in this genome: PurT (COG0027), PurU (COG0788), PurL2 (COG0047), PurS (COG1828), PurP (COG1759), PurO (COG3363)
